MapMan bin: Photosynthesis > photophosphorylation > photosystem I > assembly and maintenance
Species: Durio zibethinus
Database: MapMan bin assignment (PLAZA 5.0)
Identifier: 1.1.4.3
Parent bin: Photosynthesis > photophosphorylation > photosystem I
Child terms with annotated genes: Photosynthesis > photophosphorylation > photosystem I > assembly and maintenance > assembly factor (HCF101) (1); Photosynthesis > photophosphorylation > photosystem I > assembly and maintenance > assembly factor (PPD1) (1); Photosynthesis > photophosphorylation > photosystem I > assembly and maintenance > assembly factor (YCF4) (1); Photosynthesis > photophosphorylation > photosystem I > assembly and maintenance > assembly factor (PYG7) (2); Photosynthesis > photophosphorylation > photosystem I > assembly and maintenance > assembly factor (Y3IP1) (1); Photosynthesis > photophosphorylation > photosystem I > assembly and maintenance > assembly factor (PSA2) (1); Photosynthesis > photophosphorylation > photosystem I > assembly and maintenance > assembly factor (PSA3) (1)

Photosynthesis > photophosphorylation > photosystem I > assembly and maintenance > assembly factor (HCF101) (1):
Duzib168G1885

Photosynthesis > photophosphorylation > photosystem I > assembly and maintenance > assembly factor (PPD1) (1):
- Duzib177G0608

Photosynthesis > photophosphorylation > photosystem I > assembly and maintenance > assembly factor (YCF4) (1):
- Duzib198G0003

Photosynthesis > photophosphorylation > photosystem I > assembly and maintenance > assembly factor (PYG7) (2):
Duzib116G0580, Duzib177G0036

Photosynthesis > photophosphorylation > photosystem I > assembly and maintenance > assembly factor (Y3IP1) (1):
- Duzib132G0691

Photosynthesis > photophosphorylation > photosystem I > assembly and maintenance > assembly factor (PSA2) (1):
Duzib168G0997

Photosynthesis > photophosphorylation > photosystem I > assembly and maintenance > assembly factor (PSA3) (1):
Duzib147G0204
